A KEGG organism pathway
Organism: Pseudomonas extremorientalis 1502IPR-01
Projected from a reference pathway through KEGG orthologs, so not all of it need apply to this organism.
Only part of this genome's gene assignments is listed here.

[Reaction sequence 1 (genes listed for only part of it)]
(1) beta-D-Glucose 6-phosphate => D-Glucono-1,5-lactone 6-phosphate. Reaction R02736 or R10907.
(2) D-Glucono-1,5-lactone 6-phosphate => 6-Phospho-D-gluconate. Reaction R02035.
(3) 6-Phospho-D-gluconate => D-Ribulose 5-phosphate. 6-Phospho-D-gluconate + NADP+ <=> D-Ribulose 5-phosphate + CO2 + NADPH + H+ (R01528, EC 1.1.1.44). Catalysed by 6-phosphogluconate dehydrogenase: gnd (LUU92_12810). Alternatively: 6-Phospho-D-gluconate + NAD+ <=> D-Ribulose 5-phosphate + CO2 + NADH + H+ (R10221, EC 1.1.1.343). Catalysed by 6-phosphogluconate dehydrogenase: gnd.

[Further reactions]
- alpha-D-Ribose 1-phosphate <=> D-Ribose 5-phosphate (R01057, EC 5.4.2.2). Catalysed by phosphoglucomutase: pgm (LUU92_13860).

Name of this pathway: Pentose phosphate pathway - Pseudomonas extremorientalis 1502IPR-01
KEGG pathway pext00030
Class: Metabolism > Carbohydrate metabolism
